Organism: Rhizopus microsporus ATCC 52813. Proteins placed by automatic annotation (unreviewed entries).

Sub-pathway: NAD(+) from nicotinamide D-ribonucleotide
Step 1 of 1: nicotinamide-nucleotide adenylyltransferase (EC 2.7.7.1). Genes: RHIMIDRAFT_249547 (A0A2G4T0Q6)
  beta-nicotinamide D-ribonucleotide + ATP + H(+) = diphosphate + NAD(+) [RHEA:21360]

Sub-pathway: nicotinate D-ribonucleotide from nicotinate
Step 1 of 1: nicotinate phosphoribosyltransferase (EC 6.3.4.21). Genes: RHIMIDRAFT_209936 (A0A2G4T7N2)
  5-phospho-alpha-D-ribose 1-diphosphate + nicotinate + ATP + H2O = nicotinate beta-D-ribonucleotide + ADP + phosphate + diphosphate [RHEA:36163]

Sub-pathway: quinolinate from L-kynurenine
Step 1 of 3: kynurenine 3-monooxygenase (EC 1.14.13.9). Genes: BNA4 (RHIMIDRAFT_59371, A0A2G4T5H2)
  L-kynurenine + NADPH + O2 + H(+) = 3-hydroxy-L-kynurenine + NADP(+) + H2O [RHEA:20545]
Step 2 of 3: kynureninase (EC 3.7.1.3). Genes: BNA5 (RHIMIDRAFT_306141, A0A2G4SWI0)
  3-hydroxy-L-kynurenine + H2O = 3-hydroxyanthranilate + L-alanine + H(+) [RHEA:25143]
  L-kynurenine + H2O = anthranilate + L-alanine + H(+) [RHEA:16813]
Step 3 of 3: 3-hydroxyanthranilate 3,4-dioxygenase (EC 1.13.11.6). Genes: BNA1 (RHIMIDRAFT_203931, A0A2G4STX0)
  3-hydroxyanthranilate + O2 = (2Z,4Z)-2-amino-3-carboxymuconate 6-semialdehyde [RHEA:17953]

Sub-pathway: nicotinate D-ribonucleotide from quinolinate
Step 1 of 1: nicotinate-nucleotide diphosphorylase (carboxylating) (EC 2.4.2.19). Genes: RHIMIDRAFT_211115 (A0A2G4T4S2)
  nicotinate beta-D-ribonucleotide + CO2 + diphosphate = quinolinate + 5-phospho-alpha-D-ribose 1-diphosphate + 2 H(+) [RHEA:12733]

Sub-pathway: deamido-NAD(+) from nicotinate D-ribonucleotide
Step 1 of 1: nicotinate-nucleotide adenylyltransferase (EC 2.7.7.18); nicotinamide-nucleotide adenylyltransferase (EC 2.7.7.1). Genes: RHIMIDRAFT_231585 (A0A2G4SGG1), RHIMIDRAFT_56024 (A0A2G4T4U3)
  nicotinate beta-D-ribonucleotide + ATP + H(+) = deamido-NAD(+) + diphosphate [RHEA:22860]
  beta-nicotinamide D-ribonucleotide + ATP + H(+) = diphosphate + NAD(+) [RHEA:21360]

Sub-pathway: NAD(+) from deamido-NAD(+) (L-Gln route)
Step 1 of 1: NAD(+) synthase (glutamine-hydrolyzing) (EC 6.3.5.1). Genes: RHIMIDRAFT_309046 (A0A2G4SNH2)
  deamido-NAD(+) + L-glutamine + ATP + H2O = L-glutamate + AMP + diphosphate + NAD(+) + H(+) [RHEA:24384]

Pathway: NAD(+) biosynthesis (cofactor biosynthesis) in Rhizopus microsporus ATCC 52813.
